External stimuli response > light
Zoysia japonica ssp. nagirizaki, MapMan bin assignment (PLAZA 5.0)

Identifier: 26.1
Parent bin: External stimuli response
Child terms with annotated genes: External stimuli response > light > red/far red light (11); External stimuli response > light > UV-A/blue light (33); External stimuli response > light > UV-B light (7)

External stimuli response > light > red/far red light (11):
- Zjn_sc00002.1.g06520.1.am.mkhc
- Zjn_sc00003.1.g02650.1.sm.mkhc
- Zjn_sc00005.1.g03000.1.sm.mkhc
- Zjn_sc00013.1.g04550.1.sm.mkhc
- Zjn_sc00016.1.g04730.1.am.mk
- Zjn_sc00051.1.g02190.1.am.mk
- Zjn_sc00051.1.g02410.1.am.mk
- Zjn_sc00088.1.g01560.1.am.mk
- Zjn_sc00111.1.g00390.1.am.mk
- Zjn_sc00148.1.g00240.1.am.mk
- Zjn_sc06762.1.g00010.1.am.mk

External stimuli response > light > UV-A/blue light (33):
Zjn_sc00002.1.g12820.1.am.mk, Zjn_sc00003.1.g07490.1.sm.mk, Zjn_sc00003.1.g10840.1.am.mk, Zjn_sc00006.1.g03940.1.am.mk, Zjn_sc00006.1.g05990.1.am.mk, Zjn_sc00006.1.g07040.1.sm.mk, Zjn_sc00007.1.g07490.1.sm.mk, Zjn_sc00008.1.g03320.1.sm.mkhc, Zjn_sc00008.1.g08260.1.sm.mk, Zjn_sc00008.1.g08830.1.sm.mkhc, Zjn_sc00009.1.g02960.1.sm.mkhc, Zjn_sc00011.1.g06440.1.sm.mkhc, Zjn_sc00011.1.g06780.1.sm.mkhc, Zjn_sc00013.1.g03140.1.am.mkhc, Zjn_sc00014.1.g02900.1.am.mkhc, Zjn_sc00015.1.g06230.1.sm.mk, Zjn_sc00015.1.g06810.1.am.mkhc, Zjn_sc00016.1.g01970.1.am.mk, Zjn_sc00017.1.g02590.1.sm.mkhc, Zjn_sc00017.1.g04040.1.sm.mk, Zjn_sc00018.1.g01220.1.sm.mkhc, Zjn_sc00020.1.g00400.1.sm.mkhc, Zjn_sc00020.1.g01850.1.am.mk, Zjn_sc00022.1.g03930.1.sm.mk, Zjn_sc00026.1.g02960.1.sm.mk,
Zjn_sc00028.1.g04570.1.sm.mkhc, Zjn_sc00033.1.g01830.1.am.mk, Zjn_sc00058.1.g01170.1.sm.mkhc, Zjn_sc00058.1.g03370.1.am.mk, Zjn_sc00061.1.g01420.1.am.mk, Zjn_sc00094.1.g00930.1.sm.mk, Zjn_sc00100.1.g00620.1.am.mk, Zjn_sc00106.1.g00430.1.am.mk

External stimuli response > light > UV-B light (7):
Zjn_sc00045.1.g01150.1.am.mk, Zjn_sc00058.1.g02280.1.sm.mkhc, Zjn_sc00069.1.g02210.1.am.mk, Zjn_sc04122.1.g00010.1.am.mk, Zjn_sc00008.1.g06030.1.am.mk, Zjn_sc00005.1.g04760.1.sm.mkhc, Zjn_sc00006.1.g03000.1.am.mkhc
